Glycolysis in Dimargaris cristalligena

Class: Carbohydrate degradation. Proteins placed by automatic annotation (unreviewed entries).

Sub-pathway: D-glyceraldehyde 3-phosphate and glycerone phosphate from D-glucose
Step 1 of 4: hexokinase (EC 2.7.1.1). Genes: BJ085DRAFT_18405 (A0A4Q0A2T9)
  a D-hexose + ATP = a D-hexose 6-phosphate + ADP + H(+) [RHEA:22740]
  D-fructose + ATP = D-fructose 6-phosphate + ADP + H(+) [RHEA:16125]
Step 2 of 4: glucose-6-phosphate isomerase (EC 5.3.1.9). Genes: pgi (BJ085DRAFT_39543, A0A4P9ZVB5)
  alpha-D-glucose 6-phosphate = beta-D-fructose 6-phosphate [RHEA:11816]
Step 3 of 4: 6-phosphofructokinase (EC 2.7.1.11). Genes: BJ085DRAFT_31060 (A0A4P9ZQV9), BJ085DRAFT_17050 (A0A4V1J4R1)
  beta-D-fructose 6-phosphate + ATP = beta-D-fructose 1,6-bisphosphate + ADP + H(+) [RHEA:16109]
Step 4 of 4: fructose-bisphosphate aldolase (EC 4.1.2.13). Genes: BJ085DRAFT_41139 (A0A4P9ZW58)
  beta-D-fructose 1,6-bisphosphate = D-glyceraldehyde 3-phosphate + dihydroxyacetone phosphate [RHEA:14729]

Sub-pathway: D-glyceraldehyde 3-phosphate from glycerone phosphate
Step 1 of 1: triose-phosphate isomerase (EC 5.3.1.1). Genes: BJ085DRAFT_20981 (A0A4P9ZRN1)
  D-glyceraldehyde 3-phosphate = dihydroxyacetone phosphate [RHEA:18585]

Sub-pathway: pyruvate from D-glyceraldehyde 3-phosphate
Step 1 of 5: glyceraldehyde-3-phosphate dehydrogenase (phosphorylating) (EC 1.2.1.12); glyceraldehyde-3-phosphate dehydrogenase (NAD(P)(+)) (phosphorylating) (EC 1.2.1.59). Genes: BJ085DRAFT_39151 (A0A4P9ZLG0)
  D-glyceraldehyde 3-phosphate + phosphate + NAD(+) = (2R)-3-phospho-glyceroyl phosphate + NADH + H(+) [RHEA:10300]
Step 3 of 5: phosphoglycerate mutase (2,3-diphosphoglycerate-dependent) (EC 5.4.2.11); phosphoglycerate mutase (2,3-diphosphoglycerate-independent) (EC 5.4.2.12). Genes: BJ085DRAFT_39147 (A0A4P9ZM95)
  (2R)-2-phosphoglycerate = (2R)-3-phosphoglycerate [RHEA:15901]
Step 4 of 5: phosphopyruvate hydratase (EC 4.2.1.11). Genes: BJ085DRAFT_35545 (A0A4P9ZN84)
  (2R)-2-phosphoglycerate = phosphoenolpyruvate + H2O [RHEA:10164]
Step 5 of 5: pyruvate kinase (EC 2.7.1.40). Genes: BJ085DRAFT_41590 (A0A4P9ZSJ3)
  pyruvate + ATP = phosphoenolpyruvate + ADP + H(+) [RHEA:18157]

Not placed at a step:
Other members. Genes: BJ085DRAFT_19986 (A0A4V1J4B1)
